Phenylpropanoid biosynthesis

Organism: Lolium perenne
Source: Plant Reactome R-LPR-1119316; GO: phenylpropanoid biosynthetic process (GO:0009699)

Inferred computationally, by protein orthology, from the curated rice pathway; names of forms and residue numbers follow that pathway's proteins.

Parent pathway: Secondary metabolism

Steps, following the curated links (steps without a link are placed after those that make their inputs):

Step 1. 4-coumaroyl-CoA+shikimate+coumaroyl-CoA->4-coumaroylshikimate+coenzyme A
4-coumaroyl-CoA + SKM + coumaroyl-CoA => 4-coumaroylshikimate + CoA-SH
Compartment: cytosol
Catalyst: hydroxycinnamoyl-CoA transferase, acyltransferase activity, transferring groups other than amino-acyl groups (EC 2.3.1)
Where:
  SKM = shikimic acid
  4-coumaroylshikimate = 4-coumaroylshikimic acid
  CoA-SH = coenzyme A(4-)
  hydroxycinnamoyl-CoA transferase = any of LOC127307138, LOC127335437
Followed by: step 2

Step 2. 4-coumaroylshikimate+NADPH+O2->caffeoylshikimate+NADP++H2O
4-coumaroylshikimate + NADPH + H+ + O2 => caffeoylshikimate + NADP+ + H2O
Compartment: cytosol
Catalyst: LOC127318794, monooxygenase activity
Followed by: step 3

Step 3. caffeoylshikimate+coenzyme A->caffeoyl-CoA+shikimate
caffeoylshikimate + CoA-SH => caffeoyl-CoA + SKM
Compartment: cytosol
Catalyst: hydroxycinnamoyl-CoA transferase, acyltransferase activity, transferring groups other than amino-acyl groups (EC 2.3.1)

Step 4. 4-coumaroyl-CoA+quinate+coumaroyl-CoA->4-coumaroylquinate+coenzyme A
4-coumaroyl-CoA + quinate + coumaroyl-CoA => 4-coumaroylquinate + CoA-SH
Compartment: cytosol
Catalyst: hydroxycinnamoyl-CoA transferase, acyltransferase activity, transferring groups other than amino-acyl groups (EC 2.3.1)
Where:
  quinate = (-)-quinic acid
Followed by: step 5

Step 5. 4-coumaroylquinate+NADPH+O2->caffeoylquinate+NADP++H2O
4-coumaroylquinate + NADPH + H+ + O2 => caffeoylquinate + NADP+ + H2O
Compartment: cytosol
Catalyst: LOC127318794, monooxygenase activity
Followed by: step 6

Step 6. caffeoylquinate+coenzyme A->caffeoyl-CoA+quinate
caffeoylquinate + CoA-SH => caffeoyl-CoA + quinate
Compartment: cytosol
Catalyst: hydroxycinnamoyl-CoA transferase, acyltransferase activity, transferring groups other than amino-acyl groups (EC 2.3.1)

Step 7. 4-coumaroyl-CoA+coumaroyl-CoA+NADPH->coumaraldehyde+NADP++coenzyme A
4-coumaroyl-CoA + coumaroyl-CoA + NADPH + H+ => coumaraldehyde + NADP+ + CoA-SH
Compartment: cytosol
Catalyst: cinnamoyl-CoA reductase, cinnamoyl-CoA reductase (NADP+) activity (EC 1.2.1.44)
Where:
  cinnamoyl-CoA reductase = any of KYUSg_chr5.32030, KYUSg_chr5.31265
Followed by: step 8

Step 8. coumaraldehyde+NADPH->coumaryl-alcohol+NADP+
coumaraldehyde + NADPH + H+ => coumaryl-alcohol + NADP+
Compartment: cytosol

Step 9. feruloyl-CoA+NADPH->coniferyl aldehyde+NADP++coenzyme A
feruloyl-CoA + NADPH => coniferyl aldehyde + NADP+ + CoA-SH
Compartment: cytosol
Catalyst: cinnamoyl-CoA reductase, cinnamoyl-CoA reductase (NADP+) activity (EC 1.2.1.44)
Where:
  feruloyl-CoA = trans-feruloyl-CoA
Followed by: step 10, step 11

Step 10. coniferyl aldehyde+NADPH+O2->5-hydroxy-coniferaldehyde+NADP++H2O
NADPH + O2 + H+ + coniferyl aldehyde => 5-hydroxy-coniferaldehyde + NADP+ + H2O
Compartment: cytosol
Catalyst: cytochrome P450, monooxygenase activity
Where:
  cytochrome P450 = any of LOC127305986, LOC127313496

Step 11. coniferyl aldehyde+NADPH->coniferyl alcohol+NADP+
coniferyl aldehyde + NADPH + H+ => coniferyl alcohol + NADP+
Compartment: cytosol
Catalyst: LOC127308169, cinnamyl-alcohol dehydrogenase activity (EC 1.1.1.195)
Where:
  coniferyl alcohol = coniferol

Step 12. sinapaldehyde+NADPH->sinapyl-alcohol+NADP+
sinapaldehyde + NADPH + H+ => sinapyl-alcohol + NADP+
Compartment: cytosol
Catalyst: LOC127308169, cinnamyl-alcohol dehydrogenase activity (EC 1.1.1.195)
Where:
  sinapaldehyde = (E)-sinapaldehyde

Members (8): KYUSg_chr5.31265, KYUSg_chr5.32030, LOC127305986, LOC127307138, LOC127308169, LOC127313496, LOC127318794, LOC127335437